Organism: Brachypodium distachyon
Source: MapMan bin assignment (PLAZA 5.0)

Subgroup 1 (3):
- LOC100833018 (probable receptor-like protein kinase At1g49730)
- LOC100837140 (probable receptor-like protein kinase At1g49730)
- LOC100838261 (probable receptor-like protein kinase At1g49730)

Subgroup 2 (1):
LOC100827129

Subgroup 3 (1):
LOC100838864

MapMan bin: Protein modification > phosphorylation > TKL protein kinase superfamily > URK kinase families
Identifier: 18.4.1.29
Parent bin: Protein modification > phosphorylation > TKL protein kinase superfamily
Child terms with annotated genes: Protein modification > phosphorylation > TKL protein kinase superfamily > URK kinase families > protein kinase (URK-1) (3); Protein modification > phosphorylation > TKL protein kinase superfamily > URK kinase families > protein kinase (URK-2) (1); Protein modification > phosphorylation > TKL protein kinase superfamily > URK kinase families > protein kinase (URK-3) (1)
